Organism: Vanilla planifolia
Source: MapMan bin assignment (PLAZA 5.0)

Genes assigned to this bin (1):
- HPP92_020268

MapMan bin: Chromatin organisation > DNA methylation > RNA-directed DNA methylation (RdDM) pathway > de novo DNA methylase (DRM)
Identifier: 12.5.1.11
Parent bin: Chromatin organisation > DNA methylation > RNA-directed DNA methylation (RdDM) pathway
